Matriglycan biosynthesis on DAG1

Organism: Xenopus tropicalis
Source: Reactome R-XTR-9939291

Inferred computationally, by protein orthology, from the curated human pathway; names of forms and residue numbers follow that pathway's proteins.

References, PMID: 30578246, 38516183, 25882296

Parent pathway: DAG1 glycosylations

Steps, following the curated links (steps without a link are placed after those that make their inputs):

Step 1: B4GAT1:LARGE transfers initial GlcA to matriglycan chain
UDP-GlcA + Xyl-RboP-RboP-GalNAc-GlcNAc-Man6P-DAG1 → GlcA-Xyl-RboP-RboP-GalNAc-GlcNAc-Man6P-DAG1 + H+ + UDP
Takes place in: Golgi lumen
Enzyme or catalyst: B4GAT1:LARGE [Golgi membrane], glucuronosyltransferase activity (active unit: B4GAT1:Mn2+) (EC 2.4.1.17)
Where:
  UDP-GlcA = UDP-alpha-D-glucuronate(3-)
  Xyl-RboP-RboP-GalNAc-GlcNAc-Man6P-DAG1: with O-mannosyl-L-threonine at 367, O-mannosyl-L-threonine at 423, O-mannosyl-L-threonine at 481
  GlcA-Xyl-RboP-RboP-GalNAc-GlcNAc-Man6P-DAG1: with O-mannosyl-L-threonine at 367, O-mannosyl-L-threonine at 423, O-mannosyl-L-threonine at 481
  B4GAT1:LARGE = complex of B4GAT1:Mn2+, LARGE1,2
  B4GAT1:Mn2+ = complex of Mn2+, b4gat1
  LARGE1,2 = any of LARGE2, LARGE1
References, PMID: 23359570, 25279697, 19587235, 25279699
Leads to: step 2

Step 2: LARGE1,2 elongates matriglycan chain with Xyl
GlcA-Xyl-RboP-RboP-GalNAc-GlcNAc-Man6P-DAG1 + UDP-Xyl → H+ + UDP + Xyl-GlcA-Xyl-RboP-RboP-GalNAc-GlcNAc-Man6P-DAG1
Takes place in: Golgi lumen
Enzyme or catalyst: B4GAT1:LARGE [Golgi membrane], UDP-xylosyltransferase activity (active unit: LARGE1,2)
Where:
  UDP-Xyl = UDP-alpha-D-xylose(2-)
  Xyl-GlcA-Xyl-RboP-RboP-GalNAc-GlcNAc-Man6P-DAG1: with O-mannosyl-L-threonine at 367, O-mannosyl-L-threonine at 423, O-mannosyl-L-threonine at 481
References, PMID: 23125099, 12966029, 22223806
Leads to: step 3

Step 3: LARGE1,2 elongates matriglycan chain with GlcA
UDP-GlcA + Xyl-GlcA-Xyl-RboP-RboP-GalNAc-GlcNAc-Man6P-DAG1 → H+ + UDP + Matriglycan-DAG1
Takes place in: Golgi lumen
Enzyme or catalyst: B4GAT1:LARGE [Golgi membrane], glucuronosyltransferase activity (active unit: LARGE1,2) (EC 2.4.1.17)
Where:
  Matriglycan-DAG1: with O-mannosyl-L-threonine at 367, O-mannosyl-L-threonine at 423, O-mannosyl-L-threonine at 481
References, PMID: 23125099, 12966029, 22223806
Leads to: step 4

Step 4: CHST10 sulfates matriglycan chain
PAPS + Matriglycan-DAG1 → H+ + 3S-Matriglycan-DAG1 + PAP
Takes place in: Golgi lumen
Enzyme or catalyst: CHST10 [Golgi membrane], HNK-1 sulfotransferase activity (EC 2.8.2)
Where:
  PAPS = 3'-phosphonato-5'-adenylyl sulfate(4-)
  3S-Matriglycan-DAG1: with O-mannosyl-L-threonine at 367, O-mannosyl-L-threonine at 423, O-mannosyl-L-threonine at 481
  PAP = adenosine 3',5'-bismonophosphate(4-)
References, PMID: 38516183, 32149355
Follows, from another pathway: SLC35B2,3 exchange cytosolic PAPS with Golgi PAP (in Transport and metabolism of PAPS)

Step 5: CRPPA dimer transfers cytidylyl to Rbt5P
H+ + CTP + RboP → CDP-ribitol + PPi
Takes place in: cytosol
Enzyme or catalyst: CRPPA dimer, D-ribitol-5-phosphate cytidylyltransferase activity (EC 2.7.7.40)
Where:
  RboP = D-ribitol 5-phosphate(2-)
  CRPPA dimer = complex of 2 crppa
References, PMID: 27909055, 23390185, 22522420, 27130732, 26687144
Leads to: step 6

Step 6: SLC35A1,4 import CDP-ribitol
CDP-ribitol [cytosol] + CDP [Golgi lumen] → CDP-ribitol [Golgi lumen] + CDP [cytosol]
Enzyme or catalyst: SLC35A1,4 [Golgi membrane], pyrimidine nucleotide transmembrane transporter activity
Where:
  SLC35A1,4 = any of slc35a1, SLC35A4
References, PMID: 34015330

Step 7: Glycosylated alpha-DAG1 localizes to Golgi
GalNAc-GlcNAc-Man6P-DAG1 [endoplasmic reticulum lumen] → Core M3-DAG1 [Golgi lumen]
Where:
  GalNAc-GlcNAc-Man6P-DAG1: with O-mannosyl-L-threonine at 367, O-mannosyl-L-threonine at 423, O-mannosyl-L-threonine at 481
  Core M3-DAG1: with O-mannosyl-L-threonine at 367, O-mannosyl-L-threonine at 423, O-mannosyl-L-threonine at 481
References, PMID: 15979504, 36594468, 27903609
Follows, from another pathway: POMK 6-phosphorylates mannose in GalNAc-GlcNAc-Man-DAG1 (in DAG1 core M3 glycosylations)
Leads on, in another pathway, to: POMGNT1 transfers GlcNAc from UDP-GlcNAc to Man-O-Ser-DAG1 (in DAG1 core M1 glycosylations)

Members (8): b4gat1, chst10, crppa, dag1, large1, large2, slc35a1, slc35a4